Pentose phosphate pathway in Desulfonatronum thioautotrophicum ASO4 1
Subsystem of EMBL GEMs Desulfonatronum thioautotrophicum ASO4 1, a genome-scale metabolic model of Desulfonatronum thioautotrophicum ASO4 1. It holds 11 reactions and 11 genes.
The model file names no subsystems; reactions are grouped by the subsystem or pathway that their identifiers have in BiGG, VMH, KEGG or MetaCyc, so a group may be only a fragment of its pathway.

reaction | equation | compartment | EC | gene rule | PMID
Beta-D-Glucose-6-phosphate NADP+ 1-oxoreductase | NADP+ + Beta D glucose 6 phosphate -> 6-phospho-D-glucono-1,5-lactone + H+ + NADPH | cytosol | 1.1.1.49 | WP_045223063.1 | -
Glucose 6-phosphate dehydrogenase | D-Glucose 6-phosphate + NADP+ <-> 6-phospho-D-glucono-1,5-lactone + H+ + NADPH | cytosol | 1.1.1.49 | WP_045223063.1 | -
6-phosphogluconolactonase | 6-phospho-D-glucono-1,5-lactone + H2O -> 6-Phospho-D-gluconate + H+ | cytosol | 3.1.1.31 | WP_052812712.1 | -
Phosphogluconate dehydrogenase | 6-Phospho-D-gluconate + NADP+ -> CO2 + NADPH + D-Ribulose 5-phosphate | cytosol | 1.1.1.44 | WP_045222292.1 | -
Ribulose 5-phosphate 3-epimerase | D-Ribulose 5-phosphate <-> D-Xylulose 5-phosphate | cytosol | 5.1.3.1 | WP_045218049.1 | -
Transketolase | Alpha-D-Ribose 5-phosphate + D-Xylulose 5-phosphate <-> Glyceraldehyde 3-phosphate + Sedoheptulose 7-phosphate | cytosol | 2.2.1.1 | WP_045218232.1 or WP_045221561.1 or WP_045221961.1 | -
Transaldolase | Glyceraldehyde 3-phosphate + Sedoheptulose 7-phosphate <-> D-Erythrose 4-phosphate + D-Fructose 6-phosphate | cytosol | 2.2.1.2 | WP_045218092.1 | -
Sedoheptulose 1,7-bisphosphate D-glyceraldehyde-3-phosphate-lyase | Sedoheptulose 1,7-bisphosphate <-> Dihydroxyacetone phosphate + D-Erythrose 4-phosphate | cytosol | 4.1.2.13 | WP_045218531.1 | -
Transketolase | D-Erythrose 4-phosphate + D-Xylulose 5-phosphate <-> D-Fructose 6-phosphate + Glyceraldehyde 3-phosphate | cytosol | 2.2.1.1 | WP_045218232.1 or WP_045221561.1 or WP_045221961.1 | -
Phosphofructokinase (s7p) | ATP + Sedoheptulose 7-phosphate -> ADP + H+ + Sedoheptulose 1,7-bisphosphate | cytosol | 2.7.1.11 | - | -
Ribose-5-phosphate isomerase | Alpha-D-Ribose 5-phosphate <-> D-Ribulose 5-phosphate | cytosol | 5.3.1.6 | WP_045221562.1 or WP_084604709.1 | -